# Multi-process regulation > SnRK1-kinase regulatory system

Organism: Aquilegia oxysepala
Source: MapMan bin assignment (PLAZA 5.0)

Multi-process regulation > SnRK1-kinase regulatory system > SnRK1 protein kinase complex (14):
Aqoxy1G01169, Aqoxy1G00020, Aqoxy5G03395, Aqoxy2G03051, Aqoxy6G00259, Aqoxy5G01585, Aqoxy3G03306, Aqoxy5G00657, Aqoxy7G00969, Aqoxy579s001, Aqoxy5G03873, Aqoxy3G03498, Aqoxy5G03018, Aqoxy4G02340

Multi-process regulation > SnRK1-kinase regulatory system > SnRK1-activating protein kinase (GRIK) (1):
Aqoxy1G01251

Multi-process regulation > SnRK1-kinase regulatory system > SnRK1-interacting factor (FLZ) (11):
Aqoxy5G00446, Aqoxy7G01779, Aqoxy5G00430, Aqoxy5G00776, Aqoxy2G02918, Aqoxy3G02587, Aqoxy2G03413, Aqoxy7G04169, Aqoxy6G00574, Aqoxy7G02612, Aqoxy7G01008

Identifier: 27.3
Parent bin: Multi-process regulation
Child terms with annotated genes: Multi-process regulation > SnRK1-kinase regulatory system > SnRK1 protein kinase complex (14); Multi-process regulation > SnRK1-kinase regulatory system > SnRK1-activating protein kinase (GRIK) (1); Multi-process regulation > SnRK1-kinase regulatory system > SnRK1-interacting factor (FLZ) (11)
